# Staphylococcus capitis subsp. urealyticus Sc1365666

Carbohydrate-active enzymes of this genome, by CAZy family (locus or protein name [GenBank protein]).
Taxonomy ID: 74703
Lineage: cellular organisms; Bacteria; Bacillati; Bacillota; Bacilli; Caryophanales; Staphylococcaceae; Staphylococcus; Staphylococcus capitis
Glycoside Hydrolases (GH) in 11 proteins; GlycosylTransferases (GT) in 23 proteins; Carbohydrate Esterases (CE) in 2 proteins; Carbohydrate-Binding Modules (CBM) in 4 proteins

GH1 (1): V6C62_03630 (LacG) [XCW54967.1]
GH13 (1): V6C62_06630 [XCW53247.1]
GH25 (1): V6C62_12010 [XCW54244.1]
GH32 (1): V6C62_04395 [XCW55100.1]
GH73 (4): V6C62_01260 [XCW54514.1]; V6C62_03135 [XCW54871.1]; V6C62_08860 [XCW53666.1]; V6C62_05400 [XCW55255.1]
GH170 (1): V6C62_03090 [XCW54862.1]
GHnc (2): V6C62_04125 [XCW55053.1]; V6C62_02520 (fragment) [XCW54755.1]
GT2 (6): V6C62_02290 [XCW54710.1]; V6C62_10360 [XCW53950.1]; V6C62_01875 [XCW54631.1]; V6C62_10670 [XCW54009.1]; V6C62_02790 [XCW54805.1]; V6C62_01015 (IcaA) [XCW54471.1]
GT4 (6): V6C62_02810 [XCW54809.1]; V6C62_01135 (GtfA) [XCW54489.1]; V6C62_11080 [XCW54086.1]; V6C62_06835 (BshA) [XCW53288.1]; V6C62_00205 (GtfA) [XCW54330.1]; V6C62_11680 [XCW54180.1]
GT8 (2): V6C62_01140 (GtfB) [XCW54490.1]; V6C62_00210 (GtfB) [XCW54331.1]
GT26 (1): V6C62_10700 (TarA) [XCW54014.1]
GT28 (2): V6C62_09365 [XCW53759.1]; V6C62_07005 [XCW53321.1]
GT51 (3): V6C62_05605 [XCW55294.1]; V6C62_04890 (SgtB) [XCW55196.1]; V6C62_06875 [XCW53296.1]
GT119 (2): V6C62_08545 [XCW53603.1]; V6C62_04180 [XCW55064.1]
GTnc (1): V6C62_01900 [XCW54635.1]
CE4 (1): V6C62_01005 (IcaB) [XCW54469.1]
CE9 (1): V6C62_10375 (NagA) [XCW53953.1]
CBM50 (2): V6C62_06735 (EbpS) [XCW53268.1]; V6C62_10115 [XCW53903.1]
CBM50+CBM50 (1): V6C62_10560 [XCW53987.1]
CBM50+CBM50+CBM50 (1): V6C62_11685 [XCW54181.1]